Benzoate degradation in Klebsiella pneumoniae ERR2221118
Subsystem of AGORA2 Klebsiella pneumoniae ERR2221118, a genome-scale metabolic model of Klebsiella pneumoniae ERR2221118, version 2.01. It holds 11 reactions and 15 genes.
Reactions are grouped by the subsystem they have in other AGORA2 strains.

reaction | equation | compartment | EC | gene rule | PMID
2-Oxo-2,5-dihydrofuran-5-acetate delta3-delat2-isomerase | Muconolactone <=> 5-Oxo-4,5-dihydrofuran-2-acetate | cytoplasm | 5.3.3.4 | ERR2221118.contigs.RAST.CDS.5171 | -
3-oxoadipate enol-lactone hydrolase | 5-Oxo-4,5-dihydrofuran-2-acetate + H2O => 3-Oxoadipate + H+ | cytoplasm | 3.1.1.24 | ERR2221118.contigs.RAST.CDS.2915 | -
4-oxalocrotonate tautomerase | 2-Hydroxymuconate <=> 4-Oxalocrotonate | cytoplasm | 5.3.2.6 | ERR2221118.contigs.RAST.CDS.922 | -
protocatechuate 3,4-dioxygenase | Protocatechuate + O2 => 3-Carboxy-cis,cis-muconate + 2 H+ | cytoplasm | 1.13.11.3 | ERR2221118.contigs.RAST.CDS.1708 or ERR2221118.contigs.RAST.CDS.1707 | -
2-Carboxy-2,5-dihydro-5-oxofuran-2-acetate lyase (decyclizing) | 2-Carboxy-2,5-dihydro-5-oxofuran-2-acetate <=> 3-Carboxy-cis,cis-muconate + H+ | cytoplasm | 5.5.1.2 | ERR2221118.contigs.RAST.CDS.2914 | -
benzoate 1,2-dioxygenase | benzoate + H+ + NADH + O2 => cis-1,2-dihydroxycyclohexa-3,5-diene-1-carboxylate + NAD+ | cytoplasm | 1.14.12.10 | ERR2221118.contigs.RAST.CDS.5168 or ERR2221118.contigs.RAST.CDS.5169 | -
1,2-dihydrodihydroxybenzoate dehydrogenase | cis-1,2-dihydroxycyclohexa-3,5-diene-1-carboxylate + NAD+ => Catechol + CO2 + H+ + NADH | cytoplasm | 1.3.1.25 | ERR2221118.contigs.RAST.CDS.5166 | -
catechol 1,2-dioxygenase | Catechol + O2 => cis,cis-Muconate + H+ | cytoplasm | 1.13.11.1 | ERR2221118.contigs.RAST.CDS.5170 | -
muconate cycloisomerase | cis,cis-Muconate + H+ <=> mucolactone | cytoplasm | 5.5.1.1 | ERR2221118.contigs.RAST.CDS.5172 | -
Benzoate 1,2-dioxygenase, NADP | benzoate + H+ + NADPH + O2 => cis-1,2-dihydroxycyclohexa-3,5-diene-1-carboxylate + NADP+ | cytoplasm | 1.14.12.10 | ERR2221118.contigs.RAST.CDS.5168 or ERR2221118.contigs.RAST.CDS.5169 | -
4-carboxymuconolactone decarboxylase | 2-Carboxy-2,5-dihydro-5-oxofuran-2-acetate + H+ => 5-Oxo-4,5-dihydrofuran-2-acetate + CO2 | cytoplasm | 4.1.1.44 | ERR2221118.contigs.RAST.CDS.2916 or ERR2221118.contigs.RAST.CDS.1382 or ERR2221118.contigs.RAST.CDS.5681 or ERR2221118.contigs.RAST.CDS.2087 | -